DNA replication in Alkalihalophilus pseudofirmus OF4

Class: Genetic information processing. Proteins placed by automatic annotation (unreviewed entries).

Member: ribonucleoside-diphosphate reductase (EC 1.17.4.1). Genes: nrdA (BpOF4_09830, D3FTE8), nrdB (BpOF4_09835, D3FTE9)
  a 2'-deoxyribonucleoside 5'-diphosphate + [thioredoxin]-disulfide + H2O = a ribonucleoside 5'-diphosphate + [thioredoxin]-dithiol [RHEA:23252]
